Tetrahydrofolate interconversion in Nitrospira defluvii

Class: One-carbon metabolism. Proteins placed by automatic annotation (unreviewed entries).

Member: glycine hydroxymethyltransferase (EC 2.1.2.1). Genes: glyA (NIDE0168, D8P9P3)
  (6R)-5,10-methylene-5,6,7,8-tetrahydrofolate + glycine + H2O = (6S)-5,6,7,8-tetrahydrofolate + L-serine [RHEA:15481]
Member: methylenetetrahydrofolate reductase (NADH) (EC 1.5.1.54); methylenetetrahydrofolate reductase [NAD(P)H] (EC 1.5.1.20). Genes: metF (NIDE0811, D8PBG9)
  (6S)-5-methyl-5,6,7,8-tetrahydrofolate + NAD(+) = (6R)-5,10-methylene-5,6,7,8-tetrahydrofolate + NADH + H(+) [RHEA:19821]
Member: formate--tetrahydrofolate ligase (EC 6.3.4.3). Genes: fhs (NIDE3713, D8P7P5)
  (6S)-5,6,7,8-tetrahydrofolate + formate + ATP = (6R)-10-formyltetrahydrofolate + ADP + phosphate [RHEA:20221]
Member: methenyltetrahydrofolate cyclohydrolase (EC 3.5.4.9); methylenetetrahydrofolate dehydrogenase (NADP(+)) (EC 1.5.1.5). Genes: folD (NIDE0810, D8PBG8)
  (6R)-5,10-methenyltetrahydrofolate + H2O = (6R)-10-formyltetrahydrofolate + H(+) [RHEA:23700]
  (6R)-5,10-methylene-5,6,7,8-tetrahydrofolate + NADP(+) = (6R)-5,10-methenyltetrahydrofolate + NADPH [RHEA:22812]
